A KEGG organism pathway
Organism: Rhodococcus indonesiensis (Prokaryotes > Bacteria > Actinomycetota > Rhodococcus)
Genes are placed on KEGG's reference pathway by orthology. The organism may not use every step.
Only part of this genome's gene assignments is listed here.

Reactions:
* D-Fructose 1,6-bisphosphate => D-Fructose 6-phosphate. D-Fructose 1,6-bisphosphate + H2O <=> D-Fructose 6-phosphate + Orthophosphate (R00762, EC 3.1.3.11). Catalysed by fructose-1,6-bisphosphatase II: glpX (ACM26Y_07105).
* D-Glyceraldehyde 3-phosphate <=> Glycerone phosphate (R01015, EC 5.3.1.1). Catalysed by triosephosphate isomerase (TIM): tpiA (ACM26Y_12295).

Name of this pathway: Fructose and mannose metabolism - Rhodococcus indonesiensis
KEGG pathway rio00051
Class: Metabolism > Carbohydrate metabolism
